A KEGG organism pathway
Organism: Tessaracoccus sp. T2.5-30 (Prokaryotes > Bacteria > Actinomycetota > Tessaracoccus)
Projected from a reference pathway through KEGG orthologs, so not all of it need apply to this organism.

Reactions
  L-Selenocysteine => L-Alanine + Hydrogen selenide. L-Selenocysteine + Reduced acceptor <=> Hydrogen selenide + L-Alanine + Acceptor (R03599, EC 4.4.1.16). Catalysed by cysteine desulfurase / selenocysteine lyase: BKM78_13295.
  Selenate => Adenylyl selenate. ATP + Selenate <=> Diphosphate + Adenylyl selenate (R04929, EC 2.7.7.4). Catalysed by sulfate adenylyltransferase subunit 1: BKM78_11335; sulfate adenylyltransferase subunit 2: BKM78_11330.
  L-Selenocysteine => L-Selenocystathionine. O-Phosphorylhomoserine + L-Selenocysteine <=> L-Selenocystathionine + Orthophosphate (R04944, EC 2.5.1.48). Catalysed by cystathionine gamma-synthase: BKM78_05260.
  L-Selenocystathionine => Selenohomocysteine. L-Selenocystathionine + H2O <=> Selenohomocysteine + Ammonia + Pyruvate (R04941, EC 4.4.1.13). Catalysed by cysteine-S-conjugate beta-lyase: BKM78_06195.
  Selenohomocysteine => L-Selenomethionine. Selenohomocysteine + 5-Methyltetrahydropteroyltri-L-glutamate <=> L-Selenomethionine + Tetrahydropteroyltri-L-glutamate (R09365, EC 2.1.1.13). Catalysed by 5-methyltetrahydrofolate--homocysteine methyltransferase: BKM78_00815.
  L-Selenomethionine => Selenomethionyl-tRNA(Met). ATP + L-Selenomethionine + tRNA(Met) <=> AMP + Diphosphate + Selenomethionyl-tRNA(Met) (R04773, EC 6.1.1.10). Catalysed by methionyl-tRNA synthetase: BKM78_03960.
  L-Selenocysteine => L-Selenocystathionine. O-Succinyl-L-homoserine + L-Selenocysteine <=> L-Selenocystathionine + Succinate (R04946, EC 2.5.1.48). Catalysed by cystathionine gamma-synthase: BKM78_05260.
  Selenite => Hydrogen selenide. Hydrogen selenide + 3 NADP+ + 3 H2O <=> Selenite + 3 NADPH + 5 H+ (R03596, EC 1.8.1.9). Catalysed by thioredoxin reductase (NADPH): BKM78_08095.
  Methylselenic acid => Methaneselenol. 2 NADPH + 2 H+ + Methylselenic acid <=> 2 NADP+ + 2 H2O + Methaneselenol (R09372, EC 1.8.1.9). Catalysed by thioredoxin reductase (NADPH): BKM78_08095.

Name of this pathway: Selenocompound metabolism - Tessaracoccus sp. T2.5-30
KEGG pathway tez00450
Class: Metabolism > Metabolism of other amino acids
